AGORA2 Klebsiella oxytoca ERR2221287: ROS detoxification
Organism: Klebsiella oxytoca ERR2221287
3 reactions and 7 genes.
Reactions are grouped by the subsystem they have in other AGORA2 strains.

1. Superoxide Dismutase, EC 1.15.1.1
   2 proton + 2 superoxide -> Hydrogen peroxide + O2  (cytoplasm)
   Genes: ERR2221287.contigs.RAST.CDS.506 or ERR2221287.contigs.RAST.CDS.4186 or ERR2221287.contigs.RAST.CDS.4196

2. hydrogen peroxide reductase (thioredoxin), EC 1.11.1.7
   Hydrogen peroxide + Reduced thioredoxin -> 2 Water + Oxidized thioredoxin  (cytoplasm)
   Genes: ERR2221287.contigs.RAST.CDS.2560

3. Hydrogen-Peroxide:Hydrogen-Peroxide Oxidoreductase Ec:1.11.1.6
   2 Hydrogen peroxide -> 2 Water + O2  (cytoplasm)
   Genes: ERR2221287.contigs.RAST.CDS.3069 or ERR2221287.contigs.RAST.CDS.4983 or ERR2221287.contigs.RAST.CDS.980

Genes: ERR2221287.contigs.RAST.CDS.506, ERR2221287.contigs.RAST.CDS.4186, ERR2221287.contigs.RAST.CDS.4196, ERR2221287.contigs.RAST.CDS.2560, ERR2221287.contigs.RAST.CDS.3069, ERR2221287.contigs.RAST.CDS.4983, ERR2221287.contigs.RAST.CDS.980